DUMP biosynthesis in Amycolatopsis thailandensis

Class: Pyrimidine metabolism. Proteins placed by automatic annotation (unreviewed entries).

Sub-pathway: dUMP from dCTP
Step 1 of 1: dCTP deaminase (dUMP-forming) (EC 3.5.4.30). Genes: dcd (CFP71_04310, A0A229SHB9)
  dCTP + 2 H2O = dUMP + NH4(+) + diphosphate [RHEA:19205]

Sub-pathway: dUMP from dCTP (dUTP route)
Step 2 of 2: dUTP diphosphatase (EC 3.6.1.23). Genes: dut (CFP71_04600, A0A229SGT5)
  dUTP + H2O = dUMP + diphosphate + H(+) [RHEA:10248]
